L-alanine degradation via dehydrogenase pathway in Rummeliibacillus stabekisii

Class: Amino-acid degradation. Proteins placed by automatic annotation (unreviewed entries).

Sub-pathway: NH(3) and pyruvate from L-alanine
Step 1 of 1: alanine dehydrogenase (EC 1.4.1.1). Genes: ATY39_09135 (A0A143HCY8)
  L-alanine + NAD(+) + H2O = pyruvate + NH4(+) + NADH + H(+) [RHEA:18405]
